Riboflavin biosynthesis in Roseovarius mucosus

Class: Cofactor biosynthesis. Proteins placed by automatic annotation (unreviewed entries).

Sub-pathway: 2-hydroxy-3-oxobutyl phosphate from D-ribulose 5-phosphate
Step 1 of 1: 3,4-dihydroxy-2-butanone-4-phosphate synthase (EC 4.1.99.12). Genes: ribBA (ROSMUCSMR3_01168, A0A1V0RM39)
  D-ribulose 5-phosphate = (2S)-2-hydroxy-3-oxobutyl phosphate + formate + H(+) [RHEA:18457]

Sub-pathway: 5-amino-6-(D-ribitylamino)uracil from GTP
Step 1 of 4: GTP cyclohydrolase II (EC 3.5.4.25). Genes: ribA (ROSMUCSMR3_00644, A0A1V0RK68)
  GTP + 4 H2O = 2,5-diamino-6-hydroxy-4-(5-phosphoribosylamino)-pyrimidine + formate + 2 phosphate + 3 H(+) [RHEA:23704]
Step 2 of 4: diaminohydroxyphosphoribosylaminopyrimidine deaminase (EC 3.5.4.26); 5-amino-6-(5-phosphoribosylamino)uracil reductase (EC 1.1.1.193). Genes: ribD (ROSMUCSMR3_01097, A0A1V0RLW3)
  2,5-diamino-6-hydroxy-4-(5-phosphoribosylamino)-pyrimidine + H2O + H(+) = 5-amino-6-(5-phospho-D-ribosylamino)uracil + NH4(+) [RHEA:21868]
  5-amino-6-(5-phospho-D-ribitylamino)uracil + NADP(+) = 5-amino-6-(5-phospho-D-ribosylamino)uracil + NADPH + H(+) [RHEA:17845]

Sub-pathway: riboflavin from 2-hydroxy-3-oxobutyl phosphate and 5-amino-6-(D-ribitylamino)uracil
Step 1 of 2: 6,7-dimethyl-8-ribityllumazine synthase (EC 2.5.1.78). Genes: ribH1 (ROSMUCSMR3_01167, A0A1V0RLQ0)
  (2S)-2-hydroxy-3-oxobutyl phosphate + 5-amino-6-(D-ribitylamino)uracil = 6,7-dimethyl-8-(1-D-ribityl)lumazine + phosphate + 2 H2O + H(+) [RHEA:26152]
